Pathway: Vitamin B6 metabolism - Burkholderia latens
KEGG pathway blat00750
Organism: Burkholderia latens (Prokaryotes > Bacteria > Betaproteobacteria > Burkholderia)
Derived from the reference map by orthology, which does not show that the pathway is active here.
Class: Metabolism > Metabolism of cofactors and vitamins

[Pyridoxal phosphate biosynthesis, erythrose-4P => pyridoxal-P (module M00124, partly present)]
(1) D-Erythrose 4-phosphate <=> 4-Phospho-D-erythronate. Reaction R01825. No gene is listed for this step.
(2) 4-Phospho-D-erythronate <=> 2-Oxo-3-hydroxy-4-phosphobutanoate. Reaction R04210. No gene is listed for this step.
(3) 2-Oxo-3-hydroxy-4-phosphobutanoate <=> O-Phospho-4-hydroxy-L-threonine. O-Phospho-4-hydroxy-L-threonine + 2-Oxoglutarate <=> 2-Oxo-3-hydroxy-4-phosphobutanoate + L-Glutamate (R05085, EC 2.6.1.52). Catalysed by phosphoserine aminotransferase: WK25_04920.
(4) O-Phospho-4-hydroxy-L-threonine => 2-Amino-3-oxo-4-phosphonooxybutyrate. O-Phospho-4-hydroxy-L-threonine + NAD+ <=> 2-Amino-3-oxo-4-phosphonooxybutyrate + NADH + H+ (R05681, EC 1.1.1.262). Catalysed by 4-hydroxythreonine-4-phosphate dehydrogenase: pdxA (WK25_13125).
(5) 2-Amino-3-oxo-4-phosphonooxybutyrate => 3-Amino-2-oxopropyl phosphate. 2-Amino-3-oxo-4-phosphonooxybutyrate <=> 3-Amino-2-oxopropyl phosphate + CO2 (R07406, EC 1.1.1.262). Catalysed by 4-hydroxythreonine-4-phosphate dehydrogenase: pdxA.
(6) 3-Amino-2-oxopropyl phosphate => Pyridoxine phosphate. 3-Amino-2-oxopropyl phosphate + 1-Deoxy-D-xylulose 5-phosphate <=> Pyridoxine phosphate + Orthophosphate + 2 H2O (R05838, EC 2.6.99.2). Catalysed by pyridoxine 5-phosphate synthase: WK25_05400.
(7) Pyridoxine phosphate => Pyridoxal phosphate. Pyridoxine phosphate + Oxygen <=> Hydrogen peroxide + Pyridoxal phosphate (R00278, EC 1.4.3.5). Catalysed by pyridoxamine 5'-phosphate oxidase: WK25_12465, WK25_20700.

[Further reactions]
O-Phospho-4-hydroxy-L-threonine => 4-Hydroxy-L-threonine. O-Phospho-4-hydroxy-L-threonine + H2O <=> 4-Hydroxy-L-threonine + Orthophosphate (R05086, EC 4.2.3.1). Catalysed by threonine synthase: WK25_08970.
Pyridoxine <=> Pyridoxal. Pyridoxine + NADP+ <=> Pyridoxal + NADPH + H+ (R01708, EC 1.1.1.65). Catalysed by pyridoxine 4-dehydrogenase: WK25_19140.
Pyridoxal => Pyridoxal phosphate. ATP + Pyridoxal <=> ADP + Pyridoxal phosphate (R00174, EC 2.7.1.35). Catalysed by pyridoxine kinase: WK25_05565.
Pyridoxal phosphate => Pyridoxal. Pyridoxal phosphate + H2O <=> Pyridoxal + Orthophosphate (R00173, EC 3.1.3.74). Catalysed by sugar-phosphatase / pyridoxal phosphatase: WK25_01500.
Pyridoxine <=> Pyridoxal. Pyridoxine + Oxygen <=> Pyridoxal + Hydrogen peroxide (R01711, EC 1.4.3.5). Catalysed by pyridoxamine 5'-phosphate oxidase: WK25_12465, WK25_20700.
Pyridoxine => Pyridoxine phosphate. ATP + Pyridoxine <=> ADP + Pyridoxine phosphate (R01909, EC 2.7.1.35). Catalysed by pyridoxine kinase: WK25_05565.
Pyridoxine phosphate => Pyridoxine. Pyridoxine + Orthophosphate <=> Pyridoxine phosphate + H2O (R01911, EC 3.1.3.74). Catalysed by sugar-phosphatase / pyridoxal phosphatase: WK25_01500.
Pyridoxamine phosphate => Pyridoxal phosphate. Pyridoxamine phosphate + H2O + Oxygen <=> Pyridoxal phosphate + Ammonia + Hydrogen peroxide (R00277, EC 1.4.3.5). Catalysed by pyridoxamine 5'-phosphate oxidase: WK25_12465, WK25_20700.
Pyridoxamine <=> Pyridoxal. Pyridoxamine + H2O + Oxygen <=> Pyridoxal + Ammonia + Hydrogen peroxide (R01710, EC 1.4.3.5). Catalysed by pyridoxamine 5'-phosphate oxidase: WK25_12465, WK25_20700.
Pyridoxamine => Pyridoxamine phosphate. ATP + Pyridoxamine <=> ADP + Pyridoxamine phosphate (R02493, EC 2.7.1.35). Catalysed by pyridoxine kinase: WK25_05565.
